# DNA damage response > DNA repair polymerase activities > DNA polymerase theta (TEB)

Organism: Zostera marina
Source: MapMan bin assignment (PLAZA 5.0)

Genes assigned to this bin (1):
- Zosma05g13700

Identifier: 14.2.2
Parent bin: DNA damage response > DNA repair polymerase activities
